Quorum sensing - Marivita sp. tig00000067
KEGG pathway matg02024
Organism: Marivita sp. tig00000067 (Prokaryotes > Bacteria > Alphaproteobacteria > Marivita)
Derived from the reference map by orthology, which does not show that the pathway is active here.
Class: Cellular Processes > Cellular community - prokaryotes

Interactions and regulation (reference wiring, genes placed by orthology):
  Key: -> activation, -| inhibition, => induced expression, =| repressed expression, --- binding, -+- dissociation, ..> indirect effect, -/- lost interaction, ... state change.
  ACMVPR_20645 [raiI] is linked to ACMVPR_20640 [raiR] via N-Hexanoyl-L-homoserine lactone/N-Heptanoylhomoserine lactone/N-Octanoyl-L-homoserine lactone
  ACMVPR_20640 [raiR] => ACMVPR_20645 [raiI]
  ACMVPR_01645 [crp] => ACMVPR_07045 [zur]

Genes:
  hfq (ACMVPR_05155): (GenBank) RNA chaperone Hfq [K03666]
  trpE (ACMVPR_05315): (GenBank) anthranilate synthase component I [K01657; EC 4.1.3.27]
  ACMVPR_07565: anthranilate synthase component II [K01658; EC 4.1.3.27]
  ACMVPR_05675: class II 3-deoxy-7-phosphoheptulonate synthase [K01626; EC 2.5.1.54]
  ACMVPR_20645: acyl-homoserine-lactone synthase [K20249; EC 2.3.1.184]
  ACMVPR_20640: helix-turn-helix transcriptional regulator [K25873]
  ACMVPR_09280: extracellular solute-binding protein [K02055]
  ACMVPR_14115: extracellular solute-binding protein [K02055]
  ACMVPR_15310: polyamine ABC transporter substrate-binding protein [K02055]
  ACMVPR_09295: ABC transporter permease [K02053]
  ACMVPR_14100: ABC transporter permease [K02053]
  ACMVPR_15295: ABC transporter permease [K02053]
  ACMVPR_09290: ABC transporter permease [K02054]
  ACMVPR_14105: ABC transporter permease [K02054]
  ACMVPR_15300: ABC transporter permease [K02054]
  ACMVPR_14120: ABC transporter ATP-binding protein [K02052]
  ACMVPR_15305: ABC transporter ATP-binding protein [K02052]
  ACMVPR_00365: substrate-binding protein [K01999]
  ACMVPR_03595: amino acid ABC transporter substrate-binding protein [K01999]
  ACMVPR_05650: ABC transporter substrate-binding protein [K01999]
  ACMVPR_14290: ABC transporter substrate-binding protein [K01999]
  ACMVPR_20270: ABC transporter substrate-binding protein [K01999]
  ACMVPR_21080: ABC transporter substrate-binding protein [K01999]
  ACMVPR_00360: branched-chain amino acid ABC transporter permease [K01997]
  ACMVPR_03590: branched-chain amino acid ABC transporter permease [K01997]
  ACMVPR_05630: branched-chain amino acid ABC transporter permease [K01997]
  ACMVPR_14305: branched-chain amino acid ABC transporter permease [K01997]
  ACMVPR_20260: branched-chain amino acid ABC transporter permease [K01997]
  ACMVPR_21075: branched-chain amino acid ABC transporter permease [K01997]
  ACMVPR_03585: branched-chain amino acid ABC transporter permease [K01998]
  ACMVPR_05625: branched-chain amino acid ABC transporter permease [K01998]
  ACMVPR_14295: branched-chain amino acid ABC transporter permease [K01998]
  ACMVPR_20265: branched-chain amino acid ABC transporter permease [K01998]
  ACMVPR_21070: branched-chain amino acid ABC transporter permease [K01998]
  ACMVPR_00350: ABC transporter ATP-binding protein [K01995]
  ACMVPR_03580: ABC transporter ATP-binding protein [K01995]
  ACMVPR_05645: ABC transporter ATP-binding protein [K01995]
  ACMVPR_14310: ABC transporter ATP-binding protein [K01995]
  ACMVPR_20250: ABC transporter ATP-binding protein [K01995]
  ACMVPR_21065: ABC transporter ATP-binding protein [K01995]
  ACMVPR_00345: ABC transporter ATP-binding protein [K01996]
  ACMVPR_03575: ABC transporter ATP-binding protein [K01996]
  ACMVPR_05640: ABC transporter ATP-binding protein [K01996]
  ACMVPR_14285: ABC transporter ATP-binding protein [K01996]
  ACMVPR_20255: ABC transporter ATP-binding protein [K01996]
  ACMVPR_21060: ABC transporter ATP-binding protein [K01996]
  ACMVPR_14315: AMP-binding protein [K01897; EC 6.2.1.3]
  ACMVPR_15510: class I adenylate-forming enzyme family protein [K01897; EC 6.2.1.3]
  ACMVPR_20845: AMP-binding protein [K01897; EC 6.2.1.3]
  ACMVPR_01645: Crp/Fnr family transcriptional regulator [K10914]
  ACMVPR_07045: transcriptional repressor [K09823]
  ribA (ACMVPR_19535): (GenBank) GTP cyclohydrolase II [K01497; EC 3.5.4.25]
  ribD (ACMVPR_13490): (GenBank) bifunctional diaminohydroxyphosphoribosylaminopyrimidine deaminase/5-amino-6-(5-phosphoribosylamino)uracil reductase RibD [K11752; EC 3.5.4.26, 1.1.1.193]
  ACMVPR_00835: DMT family transporter [K09936]
  ACMVPR_01205: ABC transporter substrate-binding protein [K02035]
  ACMVPR_02580: ABC transporter substrate-binding protein [K02035]
  ACMVPR_02705: ABC transporter substrate-binding protein [K02035]
  ACMVPR_03900: peptide ABC transporter substrate-binding protein [K02035]
  ACMVPR_05535: ABC transporter substrate-binding protein [K02035]
  ACMVPR_05795: extracellular solute-binding protein [K02035]
  ACMVPR_06760: ABC transporter substrate-binding protein [K02035]
  ACMVPR_12420: ABC transporter substrate-binding protein [K02035]
  ACMVPR_13095: ABC transporter substrate-binding protein [K02035]
  ACMVPR_16690: ABC transporter substrate-binding protein [K02035]
  ACMVPR_17575: ABC transporter substrate-binding protein [K02035]
  ACMVPR_18320: ABC transporter substrate-binding protein [K02035]
  ACMVPR_19390: ABC transporter substrate-binding protein [K02035]
  ACMVPR_01200: ABC transporter permease [K02033]
  ACMVPR_02585: ABC transporter permease [K02033]
  ACMVPR_02700: ABC transporter permease [K02033]
  ACMVPR_03895: ABC transporter permease [K02033]
  ACMVPR_05540: ABC transporter permease [K02033]
  ACMVPR_06765: ABC transporter permease [K02033]
  ACMVPR_12415: ABC transporter permease [K02033]
  ACMVPR_13090: ABC transporter permease [K02033]
  ACMVPR_16685: ABC transporter permease [K02033]
  ACMVPR_17560: ABC transporter permease [K02033]
  ACMVPR_18325: ABC transporter permease [K02033]
  ACMVPR_19580: ABC transporter permease [K02033]
  ACMVPR_01195: ABC transporter permease [K02034]
  ACMVPR_02590: ABC transporter permease [K02034]
  ACMVPR_02695: ABC transporter permease [K02034]
  ACMVPR_03890: ABC transporter permease [K02034]
  ACMVPR_05545: ABC transporter permease [K02034]
  ACMVPR_06770: ABC transporter permease [K02034]
  ACMVPR_12410: ABC transporter permease [K02034]
  ACMVPR_13085: dipeptide/oligopeptide/nickel ABC transporter permease/ATP-binding protein [K02031]
  ACMVPR_16680: ABC transporter permease [K02034]
  ACMVPR_17565: ABC transporter permease [K02034]
  ACMVPR_18330: ABC transporter permease [K02034]
  ACMVPR_19575: ABC transporter permease [K02034]
  ACMVPR_01185: ABC transporter ATP-binding protein [K02031]
  ACMVPR_02595: ABC transporter ATP-binding protein [K02031]
  ACMVPR_02690: dipeptide ABC transporter ATP-binding protein [K02031]
  ACMVPR_03905: ABC transporter ATP-binding protein [K02031]
  ACMVPR_05550: ABC transporter ATP-binding protein [K02031]
  ACMVPR_06775: dipeptide ABC transporter ATP-binding protein [K02031]
  ACMVPR_12405: dipeptide ABC transporter ATP-binding protein [K02031]
  ACMVPR_16675: ABC transporter ATP-binding protein [K02031]
  ACMVPR_17570: ABC transporter ATP-binding protein [K02031]
  ACMVPR_18335: ABC transporter ATP-binding protein [K02031]
  ACMVPR_19570: ABC transporter ATP-binding protein [K02031]
  ACMVPR_01190: ABC transporter ATP-binding protein [K02032]
  ACMVPR_05555: ABC transporter ATP-binding protein [K02032]
  ACMVPR_16670: ABC transporter ATP-binding protein [K02032]
  ACMVPR_18340: ABC transporter ATP-binding protein [K02032]
  yidC (ACMVPR_13000): (GenBank) membrane protein insertase YidC [K03217]
  secE (ACMVPR_21555): (GenBank) preprotein translocase subunit SecE [K03073]
  secG (ACMVPR_02050): (GenBank) preprotein translocase subunit SecG [K03075]
  secY (ACMVPR_21770): (GenBank) preprotein translocase subunit SecY [K03076]
  yajC (ACMVPR_05205): (GenBank) preprotein translocase subunit YajC [K03210]
  secA (ACMVPR_19225): (GenBank) preprotein translocase subunit SecA [K03070; EC 7.4.2.8]
  ftsY (ACMVPR_01500): (GenBank) signal recognition particle-docking protein FtsY [K03110]
  secB (ACMVPR_17315): (GenBank) protein-export chaperone SecB [K03071]
  ffh (ACMVPR_20085): (GenBank) signal recognition particle protein [K03106; EC 3.6.5.4]
  ACMVPR_08390
  ACMVPR_13080
